Organism: Bos taurus

Receptors in cell-cell communication lists:
1. LRP1: listed by ConnectomeDB2025; inferred from the human pair; PMID 36028175

Ligand: HGFAC